Malonyl-CoA biosynthesis in Lunatimonas lonarensis

Class: Lipid metabolism. Proteins placed by automatic annotation (unreviewed entries).

Sub-pathway: malonyl-CoA from acetyl-CoA
Step 1 of 1: biotin carboxylase (EC 6.3.4.14). Genes: ADIS_2375 (R7ZSR4)
  N(6)-biotinyl-L-lysyl-[protein] + hydrogencarbonate + ATP = N(6)-carboxybiotinyl-L-lysyl-[protein] + ADP + phosphate + H(+) [RHEA:13501]
Step 1 of 1: acetyl-CoA carboxytransferase (EC 2.1.3.15). Genes: accA (ADIS_2390, R7ZSJ7), accD (ADIS_1747, R7ZUX1)
  N(6)-carboxybiotinyl-L-lysyl-[protein] + acetyl-CoA = N(6)-biotinyl-L-lysyl-[protein] + malonyl-CoA [RHEA:54728]
